Organism: Enterococcus quebecensis. Proteins placed by automatic annotation (unreviewed entries).

Sub-pathway: L-tryptophan from chorismate
Step 1 of 5: anthranilate synthase (EC 4.1.3.27). Genes: trpE (BCR23_06710, A0A1E5GT29)
  chorismate + L-glutamine = anthranilate + pyruvate + L-glutamate + H(+) [RHEA:21732]
Step 2 of 5: anthranilate phosphoribosyltransferase (EC 2.4.2.18). Genes: trpD (BCR23_06700, A0A1E5GU41)
  N-(5-phospho-beta-D-ribosyl)anthranilate + diphosphate = 5-phospho-alpha-D-ribose 1-diphosphate + anthranilate [RHEA:11768]
Step 3 of 5: phosphoribosylanthranilate isomerase (EC 5.3.1.24). Genes: trpF (BCR23_06690, A0A1E5GT08)
  N-(5-phospho-beta-D-ribosyl)anthranilate = 1-(2-carboxyphenylamino)-1-deoxy-D-ribulose 5-phosphate [RHEA:21540]
Step 4 of 5: indole-3-glycerol-phosphate synthase (EC 4.1.1.48). Genes: trpC (BCR23_06695, A0A1E5GT27)
  1-(2-carboxyphenylamino)-1-deoxy-D-ribulose 5-phosphate + H(+) = (1S,2R)-1-C-(indol-3-yl)glycerol 3-phosphate + CO2 + H2O [RHEA:23476]
Step 5 of 5: tryptophan synthase (EC 4.2.1.20). Genes: trpA (BCR23_06680, A0A1E5GT19), trpB (BCR23_06685, A0A1E5GT22)
  (1S,2R)-1-C-(indol-3-yl)glycerol 3-phosphate + L-serine = D-glyceraldehyde 3-phosphate + L-tryptophan + H2O [RHEA:10532]

Pathway: L-tryptophan biosynthesis (amino-acid biosynthesis) in Enterococcus quebecensis.
